Protein homeostasis > ubiquitin-proteasome system > N-degron pathways > Pro/N-degron pathway > GID ubiquitination complex > component GID9
Marchantia polymorpha, MapMan bin assignment (PLAZA 5.0)

Identifier: 19.2.1.3.1.9
Parent bin: Protein homeostasis > ubiquitin-proteasome system > N-degron pathways > Pro/N-degron pathway > GID ubiquitination complex

Genes assigned to this bin (1):
- Mapoly0093s0006
